Organism: Microbispora triticiradicis. Proteins placed by automatic annotation (unreviewed entries).

Sub-pathway: N(2)-acetyl-L-ornithine from L-glutamate
Step 1 of 4: amino-acid N-acetyltransferase (EC 2.3.1.1); glutamate N-acetyltransferase (EC 2.3.1.35). Genes: argJ (FED44_08140, A0A5R8ZG93)
  L-glutamate + acetyl-CoA = N-acetyl-L-glutamate + CoA + H(+) [RHEA:24292]
  N(2)-acetyl-L-ornithine + L-glutamate = N-acetyl-L-glutamate + L-ornithine [RHEA:15349]
Step 2 of 4: acetylglutamate kinase (EC 2.7.2.8). Genes: argB (FED44_08145, A0A5R8ZEC6)
  N-acetyl-L-glutamate + ATP = N-acetyl-L-glutamyl 5-phosphate + ADP [RHEA:14629]
Step 3 of 4: N-acetyl-gamma-glutamyl-phosphate reductase (EC 1.2.1.38). Genes: argC (FED44_28960, A0A5R8YMS3), argC (FED44_08135, A0A5R8ZH31)
  N-acetyl-L-glutamate 5-semialdehyde + phosphate + NADP(+) = N-acetyl-L-glutamyl 5-phosphate + NADPH + H(+) [RHEA:21588]
Step 4 of 4: acetylornithine transaminase (EC 2.6.1.11). Genes: argD (FED44_08150, A0A5R8ZE99)
  N(2)-acetyl-L-ornithine + 2-oxoglutarate = N-acetyl-L-glutamate 5-semialdehyde + L-glutamate [RHEA:18049]

Sub-pathway: carbamoyl phosphate from bicarbonate
Step 1 of 1: carbamoyl-phosphate synthase (glutamine-hydrolyzing) (EC 6.3.5.5). Genes: carA (FED44_30215, A0A5R8YJT7)
  hydrogencarbonate + L-glutamine + 2 ATP + H2O = carbamoyl phosphate + L-glutamate + 2 ADP + phosphate + 2 H(+) [RHEA:18633]
  L-glutamine + H2O = L-glutamate + NH4(+) [RHEA:15889]
Step 1 of 1: carbamoyl-phosphate synthase (glutamine-hydrolyzing) (EC 6.3.5.5); carbamoyl-phosphate synthase (ammonia) (EC 6.3.4.16). Genes: carB (FED44_30210, A0A5R8YJT0)
  hydrogencarbonate + L-glutamine + 2 ATP + H2O = carbamoyl phosphate + L-glutamate + 2 ADP + phosphate + 2 H(+) [RHEA:18633]
  hydrogencarbonate + NH4(+) + 2 ATP = carbamoyl phosphate + 2 ADP + phosphate + 2 H(+) [RHEA:18029]

Sub-pathway: L-arginine from L-ornithine and carbamoyl phosphate
Step 2 of 3: argininosuccinate synthase (EC 6.3.4.5). Genes: argG (FED44_11825, A0A5R8Z6P1)
  L-citrulline + L-aspartate + ATP = 2-(N(omega)-L-arginino)succinate + AMP + diphosphate + H(+) [RHEA:10932]
Step 3 of 3: argininosuccinate lyase (EC 4.3.2.1). Genes: argH (FED44_08165, A0A5R8ZFT7)
  2-(N(omega)-L-arginino)succinate = fumarate + L-arginine [RHEA:24020]

Not placed at a step:
Other members. Genes: argR (FED44_08160, A0A5R8ZEJ1)

Pathway: L-arginine biosynthesis (amino-acid biosynthesis) in Microbispora triticiradicis.
